Cellular respiration > oxidative phosphorylation > cytochrome c reductase complex > QCR6 component
Arabidopsis thaliana, MapMan bin assignment (Mercator4 X4, Ensembl Plants 39)

Identifier: 2.4.3.5
Parent bin: Cellular respiration > oxidative phosphorylation > cytochrome c reductase complex

Genes assigned to this bin (2):
- AT1G15120 (Ubiquinol-cytochrome C reductase hinge protein)
- AT2G01090 (Ubiquinol-cytochrome C reductase hinge protein)
